# C5-Branched dibasic acid metabolism - Pseudoalteromonas espejiana
KEGG pathway pea00660
Organism: Pseudoalteromonas espejiana (Prokaryotes > Bacteria > other Gammaproteobacteria > Pseudoalteromonas)
The steps and any description are KEGG's general ones. This genome's genes are matched to them by orthology.
Class: Metabolism > Carbohydrate metabolism

[Isoleucine biosynthesis, pyruvate => 2-oxobutanoate (module M00535, partly present)]
1) Pyruvate => (R)-2-Methylmalate. Reaction R07399. No gene is listed for this step.
2) (R)-2-Methylmalate <=> 2-Methylmaleate. (R)-2-Methylmalate <=> 2-Methylmaleate + H2O (R03896, EC 4.2.1.35). Catalysed by 3-isopropylmalate/(R)-2-methylmalate dehydratase large subunit: leuC (PESP_a3707); 3-isopropylmalate/(R)-2-methylmalate dehydratase small subunit: leuD (PESP_a3706).
3) 2-Methylmaleate <=> D-erythro-3-Methylmalate. 2-Methylmaleate + H2O <=> D-erythro-3-Methylmalate (R03898, EC 4.2.1.35). Catalysed by 3-isopropylmalate/(R)-2-methylmalate dehydratase large subunit: leuC; 3-isopropylmalate/(R)-2-methylmalate dehydratase small subunit: leuD.
4) D-erythro-3-Methylmalate <=> 2-Oxobutanoate. 2-Oxobutanoate + CO2 + NADH + H+ <=> D-erythro-3-Methylmalate + NAD+ (R00994, EC 1.1.1.85). Catalysed by 3-isopropylmalate dehydrogenase: leuB (PESP_a3709).

[Further reactions]
Pyruvate => (S)-2-Acetolactate. (S)-2-Acetolactate + CO2 <=> 2 Pyruvate (R00226, EC 2.2.1.6). Catalysed by acetolactate synthase I/II/III large subunit: ilvB (PESP_a0308), ilvB (PESP_b0748); acetolactate synthase I/III small subunit: ilvH (PESP_b0746); acetolactate synthase II small subunit: ilvM (PESP_a0309).
Itaconate <=> Itaconyl-CoA. ATP + Itaconate + CoA <=> ADP + Orthophosphate + Itaconyl-CoA (R02404, EC 6.2.1.5). Catalysed by succinyl-CoA synthetase alpha subunit: sucD (PESP_a2060); succinyl-CoA synthetase beta subunit: sucC (PESP_a2061).
